# Photosynthesis > photophosphorylation > photosystem II > assembly > thioredoxin (TRX-M)

Organism: Triticum turgidum
Source: MapMan bin assignment (PLAZA 5.0)

Genes assigned to this bin (6):
TRITD2Av1G184660, TRITD2Av1G222030, TRITD2Bv1G184150, TRITD5Av1G074500, TRITD7Bv1G233250, trxm

Identifier: 1.1.1.3.22
Parent bin: Photosynthesis > photophosphorylation > photosystem II > assembly
